Glycolysis in Solimonas aquatica

Class: Carbohydrate degradation. Proteins placed by automatic annotation (unreviewed entries).

Sub-pathway: D-glyceraldehyde 3-phosphate and glycerone phosphate from D-glucose
Step 2 of 4: glucose-6-phosphate isomerase (EC 5.3.1.9). Genes: pgi (SAMN04488038_103259, A0A1H9D0K3)
  alpha-D-glucose 6-phosphate = beta-D-fructose 6-phosphate [RHEA:11816]
Step 4 of 4: fructose-bisphosphate aldolase (EC 4.1.2.13). Genes: SAMN04488038_101447 (A0A1H9AL80), SAMN04488038_10431 (A0A1H9DGJ9)
  beta-D-fructose 1,6-bisphosphate = D-glyceraldehyde 3-phosphate + dihydroxyacetone phosphate [RHEA:14729]

Sub-pathway: D-glyceraldehyde 3-phosphate from glycerone phosphate
Step 1 of 1: triose-phosphate isomerase (EC 5.3.1.1). Genes: tpiA (SAMN04488038_109158, A0A1H9I353)
  D-glyceraldehyde 3-phosphate = dihydroxyacetone phosphate [RHEA:18585]

Sub-pathway: pyruvate from D-glyceraldehyde 3-phosphate
Step 2 of 5: phosphoglycerate kinase (EC 2.7.2.3). Genes: pgk (SAMN04488038_102264, A0A1H9BX05)
  (2R)-3-phosphoglycerate + ATP = (2R)-3-phospho-glyceroyl phosphate + ADP [RHEA:14801]
Step 3 of 5: phosphoglycerate mutase (2,3-diphosphoglycerate-dependent) (EC 5.4.2.11); phosphoglycerate mutase (2,3-diphosphoglycerate-independent) (EC 5.4.2.12). Genes: gpmA (SAMN04488038_102140, A0A1H9BMR7)
  (2R)-2-phosphoglycerate = (2R)-3-phosphoglycerate [RHEA:15901]
Step 4 of 5: phosphopyruvate hydratase (EC 4.2.1.11). Genes: eno (SAMN04488038_101417, A0A1H9AIL5)
  (2R)-2-phosphoglycerate = phosphoenolpyruvate + H2O [RHEA:10164]
Step 5 of 5: pyruvate kinase (EC 2.7.1.40). Genes: SAMN04488038_11810 (A0A1H9LZJ6)
  pyruvate + ATP = phosphoenolpyruvate + ADP + H(+) [RHEA:18157]

Not placed at a step:
Other members. Genes: SAMN04488038_101108 (A0A1H8ZQQ9)
